Protoheme biosynthesis in Oryza punctata

Class: Porphyrin-containing compound metabolism. Proteins placed by automatic annotation (unreviewed entries).

Sub-pathway: protoheme from protoporphyrin-IX
Step 1 of 1: protoporphyrin ferrochelatase (EC 4.98.1.1). Genes: OPUNC05G11580 (A0A0E0L1J1), OPUNC09G03840 (A0A0E0LZI9)
  heme b + 2 H(+) = protoporphyrin IX + Fe(2+) [RHEA:22584]
